Organism: Guillardia theta CCMP2712. Proteins placed by automatic annotation (unreviewed entries).

Sub-pathway: AMP from adenine
Step 1 of 1: adenine phosphoribosyltransferase (EC 2.4.2.7). Genes: GUITHDRAFT_104910 (L1JMG4)
  AMP + diphosphate = 5-phospho-alpha-D-ribose 1-diphosphate + adenine [RHEA:16609]

Sub-pathway: AMP from adenosine
Step 1 of 1: adenosine kinase (EC 2.7.1.20). Genes: GUITHDRAFT_144908 (L1INH1), GUITHDRAFT_56891 (L1IVX9)
  adenosine + ATP = AMP + ADP + H(+) [RHEA:20824]

Pathway: AMP biosynthesis via salvage pathway (purine metabolism) in Guillardia theta CCMP2712.
